Regulon: maker-scaffold04058-augustus-gene-0.21 targets (part 3 of 3)
Species: Castanea mollissima
Database: PlantRegMap

Genes with the motif in their promoter, continued:
g38326, augustus_masked-scaffold06954-abinit-gene-0.1, g14709, g67350, maker-scaffold00643-augustus-gene-0.33, g61461, augustus_masked-scaffold03370-abinit-gene-0.6, g71826, maker-scaffold13007-augustus-gene-0.7, g53146, g63289, g30823, g45738, g17148, g66873, maker-scaffold20208-snap-gene-0.4, maker-scaffold03291-snap-gene-0.19, maker-scaffold00441-augustus-gene-0.40, g17800, maker-scaffold01813-augustus-gene-0.25, maker-scaffold24020-augustus-gene-0.2, g35140, augustus_masked-scaffold01208-abinit-gene-0.9, g4378, g55262,
g51021, g35705, augustus_masked-scaffold01233-abinit-gene-0.6, maker-scaffold04603-snap-gene-0.26, g52019, g60548, g64026, g55565, maker-scaffold09200-augustus-gene-0.8, maker-scaffold15014-snap-gene-0.5, maker-scaffold00988-augustus-gene-0.37, g24438, augustus_masked-scaffold10195-abinit-gene-0.3, g57296, g36875, maker-scaffold00462-augustus-gene-1.14, g69278, g51426, maker-scaffold08892-snap-gene-0.2, augustus_masked-scaffold01680-abinit-gene-0.0, g23389, g5109, maker-scaffold38067-augustus-gene-0.2, maker-scaffold00194-augustus-gene-0.36, augustus_masked-scaffold39830-abinit-gene-0.0,
g40750, g56873, g37366, maker-scaffold03458-augustus-gene-0.15, maker-scaffold08996-snap-gene-0.20, g7688, maker-scaffold08994-augustus-gene-0.8, g34158, g48548, g13895, maker-scaffold07703-snap-gene-0.9, g18069, maker-scaffold01814-snap-gene-0.34, maker-scaffold03464-augustus-gene-0.23, g12373, g14539, maker-scaffold01274-augustus-gene-0.32, maker-scaffold03091-augustus-gene-0.21, g14311, g78299, g41529, augustus_masked-scaffold00362-abinit-gene-0.11, g32250, g21320, g74624,
g49458, g4552, maker-scaffold03950-augustus-gene-0.22, g23082, maker-scaffold02146-snap-gene-0.28, g8392, maker-scaffold00722-snap-gene-0.29, g65081, g21303, maker-scaffold00945-snap-gene-0.43, g6244, g61536, augustus_masked-scaffold00050-abinit-gene-1.11, g9447, snap_masked-scaffold00212-abinit-gene-1.18, g44651, g17943, maker-scaffold10010-augustus-gene-0.3, maker-scaffold07462-snap-gene-0.16, g38318, g77603, g42318, g42523, g50019, maker-scaffold09516-augustus-gene-0.8,
g74075, g59057, g37889, g21179, g69885, maker-scaffold03587-augustus-gene-0.15, augustus_masked-scaffold00882-abinit-gene-0.9, maker-scaffold01438-augustus-gene-0.23, g17174, g33786, g51348, g11800, augustus_masked-scaffold00073-abinit-gene-0.7, g11108, g64010, g115, g4974, g41138, g63138, g19992, g63195, augustus_masked-scaffold26965-abinit-gene-0.0, maker-scaffold25445-snap-gene-0.4, g6864, maker-scaffold00278-augustus-gene-0.36,
g35387, g39390, g50315, g17590, g38022, g1580, g44468, augustus_masked-scaffold01372-abinit-gene-0.2, g65473, g29173, g73424, maker-scaffold03513-augustus-gene-0.14, g46021, g80322, g8651, maker-scaffold04305-snap-gene-0.20, snap_masked-scaffold09815-abinit-gene-0.7, g28852, g33933, maker-scaffold29702-augustus-gene-0.2, maker-scaffold04384-snap-gene-0.20, g41963, maker-scaffold00765-snap-gene-0.28, maker-scaffold00059-augustus-gene-1.42, g2751,
g22449, g49115, snap_masked-scaffold03401-abinit-gene-0.17, g27085, g12279, g35186, augustus_masked-scaffold05343-abinit-gene-0.5, g60913, maker-scaffold00253-augustus-gene-0.34, g1051, g15506, snap_masked-scaffold00200-abinit-gene-0.21, maker-scaffold04868-snap-gene-0.17, g37751, g14868, g58399, g43381, g33364, g50130, g9889, snap_masked-scaffold16309-abinit-gene-0.3, g51717, maker-scaffold20261-augustus-gene-0.2, maker-scaffold07895-snap-gene-0.11, snap_masked-scaffold02268-abinit-gene-0.17,
maker-scaffold01706-augustus-gene-0.32, g54470, snap_masked-scaffold00445-abinit-gene-0.28, g19347, maker-scaffold09347-snap-gene-0.7, g31844, maker-scaffold10493-augustus-gene-0.9, augustus_masked-scaffold01404-abinit-gene-0.6, g14038, maker-scaffold03068-augustus-gene-0.10, g52271, g24845, maker-scaffold16093-augustus-gene-0.4, g64656, g13737, maker-scaffold05368-snap-gene-0.16, augustus_masked-scaffold02020-abinit-gene-0.3, g12868, g19851, g23808, g70807, maker-scaffold01175-snap-gene-0.37, g39429, g60071, g54406,
g23597, g75428, g77102, g38658, g70251, g53024, g7116, g74299, maker-scaffold01642-snap-gene-0.41, g66536, g1596, g47476, g50520, maker-scaffold16015-snap-gene-0.10, g26127, g44404, g50534, g21018, g2767, maker-scaffold02723-snap-gene-0.19, maker-scaffold02480-snap-gene-0.23, g9726, g43205, maker-scaffold02723-augustus-gene-0.17, g71330,
maker-scaffold00491-augustus-gene-0.43, maker-scaffold00364-snap-gene-1.14, augustus_masked-scaffold00102-abinit-gene-1.2, snap_masked-scaffold09501-abinit-gene-0.9, augustus_masked-scaffold23092-abinit-gene-0.0, augustus_masked-scaffold04368-abinit-gene-0.3, g32025, g53314, g21908, snap_masked-scaffold08278-abinit-gene-0.10, maker-scaffold00126-augustus-gene-0.39, maker-scaffold08451-snap-gene-0.11, augustus_masked-scaffold10348-abinit-gene-0.0, augustus_masked-scaffold04299-abinit-gene-0.3, maker-scaffold13046-snap-gene-0.8, g6416, g50180, g45752, g4029, g4229, g5002, maker-scaffold05606-augustus-gene-0.21, g36981, g6796, maker-scaffold00054-augustus-gene-1.44,
snap_masked-scaffold39606-abinit-gene-0.1, g28776, snap_masked-scaffold17188-abinit-gene-0.2, augustus_masked-scaffold03876-abinit-gene-0.3, g32415, g56559, g50307, g77435, g31789, g23322, g79975, g42842, g36101, g68217, g47346, maker-scaffold08471-snap-gene-0.8, g2720, maker-scaffold06089-snap-gene-0.7, g72783, g13555, snap_masked-scaffold40411-abinit-gene-0.1, g15573, g75365, g40763, g69683,
g30275, g20925, g67439, maker-scaffold26739-snap-gene-0.4, g69271, g31323, augustus_masked-scaffold06888-abinit-gene-0.2, snap_masked-scaffold04348-abinit-gene-0.7, g11214, g72215, g56597, maker-scaffold02783-augustus-gene-0.23, augustus_masked-scaffold15587-abinit-gene-0.0, augustus_masked-scaffold03448-abinit-gene-0.0, g7890, g34601, g44008, g63624, maker-scaffold10095-augustus-gene-0.12, g67487, augustus_masked-scaffold01281-abinit-gene-0.1, g47670, maker-scaffold06341-augustus-gene-0.7, g19877, maker-scaffold09437-snap-gene-0.8,
augustus_masked-scaffold01111-abinit-gene-0.7, maker-scaffold01926-snap-gene-0.30, g25129, g32695, maker-scaffold13681-snap-gene-0.10, maker-scaffold07796-snap-gene-0.10, g48028, maker-scaffold00333-snap-gene-0.31, g26563, g57523, maker-scaffold15473-snap-gene-0.5, g24133, maker-scaffold00135-snap-gene-1.40, augustus_masked-scaffold00026-abinit-gene-1.9, g46340, g77048, maker-scaffold02701-snap-gene-0.25, augustus_masked-scaffold00870-abinit-gene-0.7, g56120, g14556, augustus_masked-scaffold00974-abinit-gene-0.11, g46994, maker-scaffold09620-augustus-gene-0.14, g29006, g30419,
g51175, g18176, g19206, g9225, maker-scaffold10662-snap-gene-0.12, g34945, snap_masked-scaffold10578-abinit-gene-0.7, g3884, g37728, maker-scaffold04581-augustus-gene-0.9, g76737, g72249, augustus_masked-scaffold09986-abinit-gene-0.2, snap_masked-scaffold25472-abinit-gene-0.1, g4944, g45322, g73105, g37409, g26432, maker-scaffold26050-snap-gene-0.6, g16627, g44515, g32260, g8087, g70263,
g32216, snap_masked-scaffold02154-abinit-gene-0.13, maker-scaffold09096-snap-gene-0.15, g58763, g18141, snap_masked-scaffold07118-abinit-gene-0.13, g4333, g61714, g14674, snap_masked-scaffold35737-abinit-gene-0.1, maker-scaffold12896-snap-gene-0.6, g38730, g24148, g38456, g24801, g36693, g49550, g23735, g63667, augustus_masked-scaffold15082-abinit-gene-0.0, maker-scaffold04487-augustus-gene-0.16, g65550, g45109, maker-scaffold22082-augustus-gene-0.2, g14463,
g35961, maker-scaffold05071-snap-gene-0.23, g17714, g56545, g69902, augustus_masked-scaffold01865-abinit-gene-0.2, g78698, g6430, g66311, augustus_masked-scaffold19930-abinit-gene-0.0, maker-scaffold18728-snap-gene-0.5, maker-scaffold05186-snap-gene-0.20, maker-scaffold10421-augustus-gene-0.13, g24721, g17685, augustus_masked-scaffold20279-abinit-gene-0.0, g35996, maker-scaffold05082-augustus-gene-0.12, g16879, g28865, maker-scaffold03134-snap-gene-0.15, g39279, g23516, g42999, snap_masked-scaffold27663-abinit-gene-0.1,
g28666, maker-scaffold03363-augustus-gene-0.12, g43159, g62718, g8509, augustus_masked-scaffold00247-abinit-gene-0.11, g49307, maker-scaffold05583-augustus-gene-0.19, g61895, g65443, snap_masked-scaffold12797-abinit-gene-0.4, augustus_masked-scaffold00855-abinit-gene-0.3, g19210, g54046, maker-scaffold10099-snap-gene-0.9, maker-scaffold16081-snap-gene-0.7, maker-scaffold07286-snap-gene-0.7, g9389, g11650, g13480, maker-scaffold02501-augustus-gene-0.34, g14918, augustus_masked-scaffold06027-abinit-gene-0.1, maker-scaffold00704-snap-gene-0.40, g45717,
g39495, maker-scaffold00363-augustus-gene-1.9, maker-scaffold07783-augustus-gene-0.14, augustus_masked-scaffold06544-abinit-gene-0.6, maker-scaffold22128-snap-gene-0.3, g22215, g22139, g73509, g38313, g2289, g38573, g18803, g23258, g14634, g53516, g77103, g7077, maker-scaffold01240-augustus-gene-0.24, g36141, g39234, g2943, g33155, g14212, g67169, g16795,
g33645, g15501, g33007, snap_masked-scaffold19178-abinit-gene-0.4, g34326, g69274, maker-scaffold01115-snap-gene-0.40, g48750, augustus_masked-scaffold00598-abinit-gene-0.10, g44959, maker-scaffold37345-snap-gene-0.2, g27370, g49658, g21104, g35386, g7407, g46669, snap_masked-scaffold00547-abinit-gene-0.13, maker-scaffold03845-augustus-gene-0.19, g11208, g42585, augustus_masked-scaffold01660-abinit-gene-0.5, g44142, g36423, g8155,
g65, augustus_masked-scaffold00130-abinit-gene-0.2, g52336, maker-scaffold07677-snap-gene-0.14, augustus_masked-scaffold05168-abinit-gene-0.6, g13176, g37662, g45360, maker-scaffold00186-snap-gene-0.41, g60258, g4452, g65686, g50083, g22590, maker-scaffold06783-snap-gene-0.12, maker-scaffold03104-augustus-gene-0.24, maker-scaffold12147-snap-gene-0.10, maker-scaffold01762-snap-gene-0.33, maker-scaffold00270-snap-gene-0.31, g12290, g7753, g42025, g2949, g45344, g17727,
g10876, maker-scaffold02381-snap-gene-0.27, g61864, g25606, g14778, g19892, maker-scaffold04620-augustus-gene-0.15, g14372, g61943, g66621, maker-scaffold13963-snap-gene-0.9, g13999, g30207, g43068, g58885, g53763, maker-scaffold03688-augustus-gene-0.19, g27105, g55303, maker-scaffold09469-augustus-gene-0.9, maker-scaffold05269-snap-gene-0.14, g54830, augustus_masked-scaffold00535-abinit-gene-0.7, g44823, g49271,
g34909, g76796, g40060, g8196, maker-scaffold02907-snap-gene-0.34, maker-scaffold02056-augustus-gene-0.28, g27062, g3011, g65660, g51648, g66821, g77145, maker-scaffold00306-augustus-gene-1.14, maker-scaffold11291-snap-gene-0.13, g79551, maker-scaffold03279-augustus-gene-0.19, g46403, augustus_masked-scaffold00939-abinit-gene-0.18, g61406, g17371, augustus_masked-scaffold00893-abinit-gene-0.0, augustus_masked-scaffold08764-abinit-gene-0.0, snap_masked-scaffold01544-abinit-gene-0.18, maker-scaffold00149-snap-gene-0.42, g53526,
g62185, g3679, g9283, maker-scaffold02528-snap-gene-0.33, g16669, g64981, g50421, g2876, snap_masked-scaffold04842-abinit-gene-0.6, maker-scaffold03997-augustus-gene-0.24, g75064, g4216, g13065, augustus_masked-scaffold05477-abinit-gene-0.5, maker-scaffold00729-snap-gene-0.51, maker-scaffold05506-augustus-gene-0.9, maker-scaffold12485-augustus-gene-0.4, g35323, augustus_masked-scaffold06303-abinit-gene-0.1, g53650, maker-scaffold04055-augustus-gene-0.19, g14753, g48475, maker-scaffold01247-snap-gene-0.40, maker-scaffold02999-snap-gene-0.29,
maker-scaffold06339-augustus-gene-0.9, maker-scaffold18586-snap-gene-0.7, g48715, maker-scaffold10080-augustus-gene-0.9, g67848, augustus_masked-scaffold06095-abinit-gene-0.1, augustus_masked-scaffold03526-abinit-gene-0.1, g62388, g1529, maker-scaffold20152-snap-gene-0.2, g28089, g16952, augustus_masked-scaffold00278-abinit-gene-0.10, maker-scaffold02040-augustus-gene-0.16, g55694, g37660, g70301, maker-scaffold01352-snap-gene-0.36, maker-scaffold02908-augustus-gene-0.24, g16391, g74167, g39350, g68155, g56354, maker-scaffold00503-augustus-gene-1.13,
augustus_masked-scaffold02274-abinit-gene-0.4, maker-scaffold10091-augustus-gene-0.5, g56252, g5917, g66768, maker-scaffold07896-snap-gene-0.15, g55618, g16458, maker-scaffold00692-augustus-gene-0.27, g27760, g27278, g332, g38916, g52933, g44960, maker-scaffold03575-augustus-gene-0.20, g14700, g53532, g53395, g57270, g16937, g50615, g13004, augustus_masked-scaffold04468-abinit-gene-0.6, maker-scaffold05678-snap-gene-0.10,
augustus_masked-scaffold07335-abinit-gene-0.1, g31147, g20409, augustus_masked-scaffold14428-abinit-gene-0.1, augustus_masked-scaffold01467-abinit-gene-0.0, g5926, g23812, g56997, g27295, maker-scaffold02866-augustus-gene-0.12, maker-scaffold00212-snap-gene-1.32, g55510, maker-scaffold00866-snap-gene-0.45, g4891, g52517, g54403, g11365, g72850, augustus_masked-scaffold11376-abinit-gene-0.1, g758, augustus_masked-scaffold02093-abinit-gene-0.7, g48680, augustus_masked-scaffold02730-abinit-gene-0.6, maker-scaffold00563-augustus-gene-0.20, g15913,
augustus_masked-scaffold05948-abinit-gene-0.1, augustus_masked-scaffold07111-abinit-gene-0.3, maker-scaffold04453-augustus-gene-0.17, augustus_masked-scaffold04907-abinit-gene-0.3, g60595, maker-scaffold04347-snap-gene-0.15, g12302, maker-scaffold20015-augustus-gene-0.4, g41913, g64637, augustus_masked-scaffold07548-abinit-gene-0.1, g40442, g48827, g57790, g58961, maker-scaffold15011-augustus-gene-0.6, augustus_masked-scaffold14241-abinit-gene-0.1, maker-scaffold13612-snap-gene-0.6, g30900, g27847, maker-scaffold00769-snap-gene-0.43, g49280, maker-scaffold08701-snap-gene-0.7, augustus_masked-scaffold05147-abinit-gene-0.0, maker-scaffold08854-augustus-gene-0.9,
g8716, g9878, g74884, g34418, g12513, g63119, g52756, g10161, g24542, g14904, g17900, g48965, maker-scaffold11351-snap-gene-0.3, g19236, g48881, maker-scaffold00822-augustus-gene-0.47, maker-scaffold00205-snap-gene-0.29, g55166, snap_masked-scaffold03982-abinit-gene-0.14, maker-scaffold00711-snap-gene-0.31, g15685, augustus_masked-scaffold04684-abinit-gene-0.0, g30221, augustus_masked-scaffold06042-abinit-gene-0.0, maker-scaffold06276-augustus-gene-0.9,
g38595, augustus_masked-scaffold05949-abinit-gene-0.0, augustus_masked-scaffold20967-abinit-gene-0.1, maker-scaffold03107-augustus-gene-0.20, snap_masked-scaffold17650-abinit-gene-0.2, g6371, g11756, g6489, g12943, g50890, g25944, g54420, g63510, augustus_masked-scaffold06027-abinit-gene-0.3, g75263, g44838, g69148, maker-scaffold03134-snap-gene-0.16, augustus_masked-scaffold02792-abinit-gene-0.3, g63630, maker-scaffold08314-augustus-gene-0.13, g52530, maker-scaffold16187-augustus-gene-0.2, g11000, maker-scaffold07769-snap-gene-0.15,
maker-scaffold01043-snap-gene-0.28, g44874, g1707, g32189, g64209, maker-scaffold00124-snap-gene-1.30, g27404, g50241, g42688, g69586, maker-scaffold03698-snap-gene-0.16, g23314, g27773, g16459, g26865, g75354, g4205, g29883, g74264, g45228, g51581, g14204, maker-scaffold09501-snap-gene-0.14, g47146, g57097,
snap_masked-scaffold06013-abinit-gene-0.12, g58962, g29726, maker-scaffold05987-augustus-gene-0.18, augustus_masked-scaffold16011-abinit-gene-0.1, g20958, g22822, g3519, g40261, snap_masked-scaffold10643-abinit-gene-0.8, g6427, g11799, maker-scaffold14764-snap-gene-0.4, g4218, augustus_masked-scaffold09838-abinit-gene-0.0, g27883, g45192, augustus_masked-scaffold00406-abinit-gene-0.0, maker-scaffold00526-augustus-gene-0.39, snap_masked-scaffold04969-abinit-gene-0.10, g16796, g47933, augustus_masked-scaffold09018-abinit-gene-0.0, g5218, maker-scaffold27214-augustus-gene-0.3,
g11712, g34426, g37457, maker-scaffold04233-augustus-gene-0.17, g54871, augustus_masked-scaffold01817-abinit-gene-0.7, maker-scaffold00247-augustus-gene-1.19, snap_masked-scaffold03686-abinit-gene-0.9, g8754, g11507, maker-scaffold02788-augustus-gene-0.11, g24917, g21517, g19852, g13784, augustus_masked-scaffold10226-abinit-gene-0.2, augustus_masked-scaffold00948-abinit-gene-0.14, g51654, g18280, maker-scaffold06671-augustus-gene-0.14, g57528, g17267, g50471, g36900, g59524,
g9827, snap_masked-scaffold04754-abinit-gene-0.6, maker-scaffold00111-snap-gene-0.32, g51730, g69516, g16189, maker-scaffold08167-snap-gene-0.17, g72236, g11749, g13479, g70101, g37301, g1981, g34417, g5306, g7677, g57736, g25639, maker-scaffold10802-augustus-gene-0.8, g39197, g33482, maker-scaffold03481-snap-gene-0.14, g36113, snap_masked-scaffold13428-abinit-gene-0.7, snap_masked-scaffold01074-abinit-gene-0.20,
snap_masked-scaffold05738-abinit-gene-0.5, maker-scaffold06828-snap-gene-0.7, g39480, g4851, maker-scaffold13611-snap-gene-0.6, g61870, g74966, g58999, maker-scaffold03644-augustus-gene-0.20, g32258, g20250, g65385, maker-scaffold07507-snap-gene-0.10, g33883, g73977, g41863, maker-scaffold08544-augustus-gene-0.10, maker-scaffold01341-snap-gene-0.45, maker-scaffold00130-snap-gene-1.30, augustus_masked-scaffold15828-abinit-gene-0.1, g10812, g48275, g29056, g45022, g30706,
maker-scaffold08472-augustus-gene-0.13, g63735, g631, g30934, g36266, g43578, maker-scaffold06408-snap-gene-0.15, maker-scaffold03231-augustus-gene-0.22, g71423, augustus_masked-scaffold03389-abinit-gene-0.5, augustus_masked-scaffold06072-abinit-gene-0.4, augustus_masked-scaffold12219-abinit-gene-0.0, g53854, g66602, augustus_masked-scaffold01250-abinit-gene-0.7, g33558, maker-scaffold13426-snap-gene-0.10, g55399, g68682, augustus_masked-scaffold00957-abinit-gene-0.0, g62088, g39668, g20113, g45507, g45604,
g37364, augustus_masked-scaffold02204-abinit-gene-0.10, g1023, g33360, g14613, g34966, g29554, g43441, g54467, g52780, g15959, g66078, g47960, maker-scaffold00042-snap-gene-1.41, g530, maker-scaffold09867-augustus-gene-0.6, maker-scaffold11775-augustus-gene-0.2, g53129, g15765, augustus_masked-scaffold02672-abinit-gene-0.0, maker-scaffold11662-snap-gene-0.4, maker-scaffold03194-snap-gene-0.32, g30699, g2119, augustus_masked-scaffold00193-abinit-gene-0.0,
g71405, g50961, g78392, g72079, maker-scaffold00160-augustus-gene-1.15, maker-scaffold04397-snap-gene-0.22, g36251, g22614, g1068, g56876, g16988, snap_masked-scaffold22203-abinit-gene-0.5, maker-scaffold00040-augustus-gene-1.32, g55271, g26602, g32921, g30991, g18201, g80175, g48116, g29790, g10325, g56631, maker-scaffold04132-augustus-gene-0.10, g48745,
maker-scaffold16544-snap-gene-0.3, g50830, g67177, g23378, g8122, g7256, g42873, g40125, g33508, snap_masked-scaffold00636-abinit-gene-0.30, g37253, g26741, g24330, maker-scaffold14358-snap-gene-0.5, augustus_masked-scaffold22287-abinit-gene-0.0, g35116, maker-scaffold00530-augustus-gene-0.31, g4514, g70630, snap_masked-scaffold07269-abinit-gene-0.7
